Phenylalanine metabolism - Enterobacter kobei ENHKU01
KEGG pathway eno00360
Organism: Enterobacter kobei ENHKU01 (Prokaryotes > Bacteria > Enterobacteria > Enterobacter)
Genes are placed on KEGG's reference pathway by orthology. The organism may not use every step.
Class: Metabolism > Amino acid metabolism

Phenylacetate degradation, phenylaxetate => acetyl-CoA/succinyl-CoA (module M00878, complete in this genome):
1) Phenylacetic acid => Phenylacetyl-CoA. ATP + Phenylacetic acid + CoA <=> AMP + Diphosphate + Phenylacetyl-CoA (R02539, EC 6.2.1.30). Catalysed by phenylacetate-CoA ligase: ECENHK_10355.
2) Phenylacetyl-CoA => 2-(1,2-Epoxy-1,2-dihydrophenyl)acetyl-CoA. Phenylacetyl-CoA + Oxygen + NADPH + H+ <=> 2-(1,2-Epoxy-1,2-dihydrophenyl)acetyl-CoA + H2O + NADP+ (R09838, EC 1.14.13.149). Catalysed by ring-1,2-phenylacetyl-CoA epoxidase subunit PaaA: paaA (ECENHK_10305); ring-1,2-phenylacetyl-CoA epoxidase subunit PaaB: paaB (ECENHK_10310); ring-1,2-phenylacetyl-CoA epoxidase subunit PaaC: ECENHK_10315; ring-1,2-phenylacetyl-CoA epoxidase subunit PaaD: ECENHK_10320; ring-1,2-phenylacetyl-CoA epoxidase subunit PaaE: ECENHK_10325.
3) 2-(1,2-Epoxy-1,2-dihydrophenyl)acetyl-CoA <=> 2-Oxepin-2(3H)-ylideneacetyl-CoA (R09837, EC 5.3.3.18). Catalysed by 2-(1,2-epoxy-1,2-dihydrophenyl)acetyl-CoA isomerase: ECENHK_10335.
4) 2-Oxepin-2(3H)-ylideneacetyl-CoA => 3-Oxo-5,6-dehydrosuberyl-CoA semialdehyde. 2-Oxepin-2(3H)-ylideneacetyl-CoA + H2O <=> 3-Oxo-5,6-dehydrosuberyl-CoA semialdehyde (R09836, EC 3.3.2.12). Catalysed by oxepin-CoA hydrolase / 3-oxo-5,6-dehydrosuberyl-CoA semialdehyde dehydrogenase: ECENHK_10300.
5) 3-Oxo-5,6-dehydrosuberyl-CoA semialdehyde => 3-Oxo-5,6-dehydrosuberyl-CoA. 3-Oxo-5,6-dehydrosuberyl-CoA semialdehyde + NADP+ + H2O <=> 3-Oxo-5,6-dehydrosuberyl-CoA + NADPH + H+ (R09820, EC 1.2.1.91). Catalysed by oxepin-CoA hydrolase / 3-oxo-5,6-dehydrosuberyl-CoA semialdehyde dehydrogenase: ECENHK_10300.
6) 3-Oxo-5,6-dehydrosuberyl-CoA => 5-Carboxy-2-pentenoyl-CoA. 3-Oxo-5,6-dehydrosuberyl-CoA + CoA <=> 5-Carboxy-2-pentenoyl-CoA + Acetyl-CoA (R09839, EC 2.3.1.223). Catalysed by 3-oxo-5,6-didehydrosuberyl-CoA/3-oxoadipyl-CoA thiolase: ECENHK_10350; 2-(1,2-epoxy-1,2-dihydrophenyl)acetyl-CoA isomerase: ECENHK_10335.
7) 5-Carboxy-2-pentenoyl-CoA => (3S)-3-Hydroxyadipyl-CoA. 5-Carboxy-2-pentenoyl-CoA + H2O <=> (3S)-3-Hydroxyadipyl-CoA (R06942, EC 4.2.1.17). Catalysed by enoyl-CoA hydratase: ECENHK_10330.
8) (3S)-3-Hydroxyadipyl-CoA => 3-Oxoadipyl-CoA. (3S)-3-Hydroxyadipyl-CoA + NAD+ <=> 3-Oxoadipyl-CoA + NADH + H+ (R06941, EC 1.1.1.157). Catalysed by 3-hydroxybutyryl-CoA dehydrogenase: ECENHK_10340.
9) 3-Oxoadipyl-CoA => Succinyl-CoA. Succinyl-CoA + Acetyl-CoA <=> CoA + 3-Oxoadipyl-CoA (R00829, EC 2.3.1.174). Catalysed by 3-oxo-5,6-didehydrosuberyl-CoA/3-oxoadipyl-CoA thiolase: ECENHK_10350.

Further reactions:
  trans-Cinnamate => cis-3-(3-Carboxyethenyl)-3,5-cyclohexadiene-1,2-diol. trans-Cinnamate + Oxygen + NADH + H+ <=> cis-3-(3-Carboxyethenyl)-3,5-cyclohexadiene-1,2-diol + NAD+ (R06783, EC 1.14.12.19). Catalysed by 3-phenylpropionate/trans-cinnamate dioxygenase ferredoxin reductase component: ECENHK_18450.
  Phenylpropanoate => cis-3-(Carboxy-ethyl)-3,5-cyclo-hexadiene-1,2-diol. Phenylpropanoate + Oxygen + NADH + H+ <=> cis-3-(Carboxy-ethyl)-3,5-cyclo-hexadiene-1,2-diol + NAD+ (R06782, EC 1.14.12.19). Catalysed by 3-phenylpropionate/trans-cinnamate dioxygenase ferredoxin reductase component: ECENHK_18450.
  Phenylacetyl-CoA => Phenylacetic acid. Phenylacetyl-CoA + H2O <=> Phenylacetic acid + CoA (R09840, EC 3.1.2.-). Catalysed by acyl-CoA thioesterase: ECENHK_10345.
  Phenylpyruvate <=> L-Phenylalanine. L-Phenylalanine + 2-Oxoglutarate <=> Phenylpyruvate + L-Glutamate (R00694, EC 2.6.1.1, 2.6.1.57, 2.6.1.9). Catalysed by aspartate aminotransferase: ECENHK_07730; histidinol-phosphate aminotransferase: ECENHK_14505; aromatic-amino-acid transaminase: ECENHK_01625.
  D-Phenylalanine => Phenylpyruvate. D-Phenylalanine + H2O + Quinone <=> Phenylpyruvate + Ammonia + Hydroquinone (R01374, EC 1.4.5.1). Catalysed by D-amino-acid dehydrogenase: ECENHK_13345.
  Phenylacetaldehyde <=> Phenylacetic acid. Phenylacetaldehyde + NAD+ + H2O <=> Phenylacetic acid + NADH + H+ (R02536, EC 1.2.1.39). Catalysed by phenylacetaldehyde dehydrogenase: ECENHK_10285.
  L-Phenylalanine => N-Acetyl-L-phenylalanine. Acetyl-CoA + L-Phenylalanine <=> CoA + N-Acetyl-L-phenylalanine (R00693, EC 2.3.1.53). Catalysed by L-phenylalanine/L-methionine N-acetyltransferase: ECENHK_01530.
  L-Phenylalanine => 2-Phenylacetamide. L-Phenylalanine + Oxygen <=> 2-Phenylacetamide + CO2 (R00698, EC 1.11.1.21). Catalysed by catalase-peroxidase: ECENHK_21585.
  Phenethylamine <=> Phenylacetaldehyde. Phenethylamine + Oxygen + H2O <=> Phenylacetaldehyde + Ammonia + Hydrogen peroxide (R02613, EC 1.4.3.21). Catalysed by primary-amine oxidase: tynA (ECENHK_10295).

Compounds on the reference map, across all species:
Pyruvate; Acetyl-CoA; Succinate; L-Phenylalanine; L-Tyrosine; Acetaldehyde; Succinyl-CoA; Fumarate; Phenylpyruvate; trans-Cinnamate; Benzoyl-CoA; Phenylacetyl-CoA; 2-Hydroxy-2,4-pentadienoate; Phenylacetaldehyde; 4-Hydroxyphenylacetate; 3-(2-Hydroxyphenyl)propanoate; trans-2-Hydroxycinnamate; alpha-Oxo-benzeneacetic acid; 3-Oxoadipyl-CoA; D-Phenylalanine; 2-Phenylacetamide; 2-Hydroxy-3-phenylpropenoate; N-Acetyl-L-phenylalanine; 4-Hydroxy-2-oxopentanoate; 3-(2,3-Dihydroxyphenyl)propanoate; Phenylacetylglutamine; 2-Hydroxy-6-oxonona-2,4-diene-1,9-dioate; Phenethylamine; 3-Hydroxyphenylacetate; Phenylacetylglycine; Phenyllactate; Phenylpropanoate; 2-Hydroxyphenylacetate; Phenylethyl alcohol; 2,6-Dihydroxyphenylacetate; Phenylacetic acid; 3-(3-Hydroxyphenyl)propanoic acid; cis-3-(Carboxy-ethyl)-3,5-cyclo-hexadiene-1,2-diol; trans-3-Hydroxycinnamate; cis-3-(3-Carboxyethenyl)-3,5-cyclohexadiene-1,2-diol; trans-2,3-Dihydroxycinnamate; 2-Hydroxy-6-ketononatrienedioate; 5-Carboxy-2-pentenoyl-CoA; (3S)-3-Hydroxyadipyl-CoA; Phenylglyoxylyl-CoA; 3-Oxo-5,6-dehydrosuberyl-CoA; 3-Oxo-5,6-dehydrosuberyl-CoA semialdehyde; 2-Oxepin-2(3H)-ylideneacetyl-CoA; 2-(1,2-Epoxy-1,2-dihydrophenyl)acetyl-CoA; Polyporic acid; Ascocorynin

Modules complete in this genome:
  Phenylacetate degradation, phenylaxetate => acetyl-CoA/succinyl-CoA (M00878)

Related pathways:
  Glycolysis / Gluconeogenesis; Citrate cycle (TCA cycle); Tyrosine metabolism; Benzoate degradation; Phenylalanine, tyrosine and tryptophan biosynthesis
